One subsystem of EMBL GEMs Loktanella sediminum DSM 28715, a genome-scale metabolic model of Loktanella sediminum DSM 28715: 3 reactions and 2 genes.
The model file names no subsystems; reactions are grouped by the subsystem or pathway that their identifiers have in BiGG, VMH, KEGG or MetaCyc, so a group may be only a fragment of its pathway.

1. Uroporphyrinogen methyltransferase, EC 2.1.1.107
   2 S-Adenosyl-L-methionine + Uroporphyrinogen III → 2 S-Adenosyl-L-homocysteine + 2 H+ + Dihydrosirohydrochlorin  (cytosol)
   Genes: WP_072898912.1

2. Sirohydrochlorin dehydrogenase  NAD, EC 1.3.1.76
   NAD+ + Dihydrosirohydrochlorin → H+ + NADH + Sirohydrochlorin  (cytosol)

3. Sirohydrochlorin ferrochetalase, EC 4.99.1.4
   Fe2+ + Sirohydrochlorin → 2 H+ + Siroheme  (cytosol)
   Genes: WP_072900603.1

Subsystem: Coenzymes and prosthetic groups